Pathway: Quorum sensing - Pseudomonas sichuanensis
KEGG pathway psih02024
Organism: Pseudomonas sichuanensis (Prokaryotes > Bacteria > other Gammaproteobacteria > Pseudomonas)
Genes are placed on KEGG's reference pathway by orthology. The organism may not use every step.
Class: Cellular Processes > Cellular community - prokaryotes

[Interactions and regulation (reference wiring, genes placed by orthology)]
  LOY51_10560 [qseC]/LOY51_18890 [qseC] activates LOY51_10555 [qseB]/LOY51_18895 [qseB] and LOY51_18590 [kdpE] by phosphorylation.
  crp/LOY51_05250 [crp] induces expression of zur.

[Genes]
  hfq (LOY51_24270): RNA chaperone Hfq [K03666]
  trpE (LOY51_02345): anthranilate synthase component I [K01657; EC 4.1.3.27]
  LOY51_02350: aminodeoxychorismate/anthranilate synthase component II [K01658; EC 4.1.3.27]
  LOY51_07795: 3-deoxy-7-phosphoheptulonate synthase class II [K01626; EC 2.5.1.54]
  LOY51_09915: 3-deoxy-7-phosphoheptulonate synthase [K01626; EC 2.5.1.54]
  LOY51_13785: 3-deoxy-7-phosphoheptulonate synthase [K01626; EC 2.5.1.54]
  LOY51_10560: sensor histidine kinase N-terminal domain-containing protein [K07645; EC 2.7.13.3]
  LOY51_18890: sensor histidine kinase N-terminal domain-containing protein [K07645; EC 2.7.13.3]
  LOY51_10555: response regulator [K07666]
  LOY51_18895: response regulator transcription factor [K07666]
  LOY51_18590: response regulator [K07667]
  LOY51_02320: ABC transporter substrate-binding protein [K02055]
  LOY51_05970: ABC transporter substrate-binding protein [K02055]
  LOY51_06975: ABC transporter substrate-binding protein [K02055]
  LOY51_12105: ABC transporter substrate-binding protein [K02055]
  LOY51_15795: ABC transporter substrate-binding protein [K02055]
  LOY51_16020: ABC transporter substrate-binding protein [K02055]
  LOY51_02330: ABC transporter permease [K02053]
  LOY51_05955: ABC transporter permease [K02053]
  LOY51_06960: ABC transporter permease [K02053]
  LOY51_12095: ABC transporter permease [K02053]
  LOY51_02325: ABC transporter permease [K02054]
  LOY51_05960: ABC transporter permease [K02054]
  LOY51_06965: ABC transporter permease subunit [K02054]
  LOY51_12100: ABC transporter permease [K02054]
  LOY51_02315: ABC transporter ATP-binding protein [K02052]
  LOY51_05965: ABC transporter ATP-binding protein [K02052]
  LOY51_06955: ABC transporter ATP-binding protein [K02052]
  LOY51_12090: ABC transporter ATP-binding protein [K02052]
  LOY51_06190: branched-chain amino acid ABC transporter substrate-binding protein [K01999]
  LOY51_24155: branched-chain amino acid ABC transporter substrate-binding protein [K01999]
  livH (LOY51_06185): high-affinity branched-chain amino acid ABC transporter permease LivH [K01997]
  LOY51_24150: branched-chain amino acid ABC transporter permease LivH [K01997]
  LOY51_06180: high-affinity branched-chain amino acid ABC transporter permease LivM [K01998]
  livM (LOY51_24145): high-affinity branched-chain amino acid ABC transporter permease LivM [K01998]
  livG (LOY51_06175): high-affinity branched-chain amino acid ABC transporter ATP-binding protein LivG [K01995]
  LOY51_24140: ATP-binding cassette domain-containing protein [K01995]
  LOY51_06170: ATP-binding cassette domain-containing protein [K01996]
  LOY51_24135: ABC transporter ATP-binding protein [K01996]
  fadD1 (LOY51_20080): long-chain-fatty-acid--CoA ligase FadD1 [K01897; EC 6.2.1.3]
  fadD2 (LOY51_20085): long-chain-fatty-acid--CoA ligase FadD2 [K01897; EC 6.2.1.3]
  crp (LOY51_02370): cAMP-activated global transcriptional regulator CRP [K10914]
  LOY51_05250: Crp/Fnr family transcriptional regulator [K10914]
  zur (LOY51_00375): zinc uptake transcriptional repressor Zur [K09823]
  ribA (LOY51_03125): GTP cyclohydrolase II [K01497; EC 3.5.4.25]
  ribD (LOY51_03085): bifunctional diaminohydroxyphosphoribosylaminopyrimidine deaminase/5-amino-6-(5-phosphoribosylamino)uracil reductase RibD [K11752; EC 3.5.4.26, 1.1.1.193]
  LOY51_22325: DMT family transporter [K09936]
  LOY51_04585: efflux transporter outer membrane subunit [K18139]
  LOY51_05265: AdeC/AdeK/OprM family multidrug efflux complex outer membrane factor [K18139]
  LOY51_14330: efflux transporter outer membrane subunit [K18139]
  LOY51_18870: efflux transporter outer membrane subunit [K18139]
  LOY51_11785: ABC transporter substrate-binding protein [K02035]
  LOY51_15655: ABC transporter substrate-binding protein [K02035]
  LOY51_11780: ABC transporter permease [K02033]
  LOY51_15650: ABC transporter permease [K02033]
  LOY51_11770: ABC transporter permease [K02034]
  LOY51_15645: ABC transporter permease [K02034]
  LOY51_11775: ABC transporter ATP-binding protein [K02031]
  LOY51_15640: ABC transporter ATP-binding protein [K02031]
  yidC (LOY51_26890): membrane protein insertase YidC [K03217]
  secE (LOY51_02505): preprotein translocase subunit SecE [K03073]
  secG (LOY51_03815): preprotein translocase subunit SecG [K03075]
  secY (LOY51_02670): preprotein translocase subunit SecY [K03076]
  yajC (LOY51_22080): preprotein translocase subunit YajC [K03210]
  secA (LOY51_05010): preprotein translocase subunit SecA [K03070; EC 7.4.2.8]
  ftsY (LOY51_25515): signal recognition particle-docking protein FtsY [K03110]
  secB (LOY51_25065): protein-export chaperone SecB [K03071]
  ffh (LOY51_21155): signal recognition particle protein [K03106; EC 3.6.5.4]
